A KEGG organism pathway
Organism: Cycloclasticus zancles (Prokaryotes > Bacteria > other Gammaproteobacteria > Cycloclasticus)
Projected from a reference pathway through KEGG orthologs, so not all of it need apply to this organism.

Reaction sequence 1 (genes listed for only part of it):
(1) D-Erythrose 4-phosphate <=> 4-Phospho-D-erythronate. Reaction R01825. No gene is listed for this step.
(2) 4-Phospho-D-erythronate <=> 2-Oxo-3-hydroxy-4-phosphobutanoate. Reaction R04210. No gene is listed for this step.
(3) 2-Oxo-3-hydroxy-4-phosphobutanoate <=> O-Phospho-4-hydroxy-L-threonine. O-Phospho-4-hydroxy-L-threonine + 2-Oxoglutarate <=> 2-Oxo-3-hydroxy-4-phosphobutanoate + L-Glutamate (R05085, EC 2.6.1.52). Catalysed by phosphoserine aminotransferase: serC (CYCME_1913).
(4) O-Phospho-4-hydroxy-L-threonine => 2-Amino-3-oxo-4-phosphonooxybutyrate. O-Phospho-4-hydroxy-L-threonine + NAD+ <=> 2-Amino-3-oxo-4-phosphonooxybutyrate + NADH + H+ (R05681, EC 1.1.1.262). Catalysed by 4-hydroxythreonine-4-phosphate dehydrogenase: pdxA (CYCME_0695).
(5) 2-Amino-3-oxo-4-phosphonooxybutyrate => 3-Amino-2-oxopropyl phosphate. 2-Amino-3-oxo-4-phosphonooxybutyrate <=> 3-Amino-2-oxopropyl phosphate + CO2 (R07406, EC 1.1.1.262). Catalysed by 4-hydroxythreonine-4-phosphate dehydrogenase: pdxA.
(6) 3-Amino-2-oxopropyl phosphate => Pyridoxine phosphate. 3-Amino-2-oxopropyl phosphate + 1-Deoxy-D-xylulose 5-phosphate <=> Pyridoxine phosphate + Orthophosphate + 2 H2O (R05838, EC 2.6.99.2). Catalysed by pyridoxine 5-phosphate synthase: pdxJ (CYCME_1519).
(7) Pyridoxine phosphate => Pyridoxal phosphate. Reaction R00278. No gene is listed for this step.

Further reactions:
* O-Phospho-4-hydroxy-L-threonine => 4-Hydroxy-L-threonine. O-Phospho-4-hydroxy-L-threonine + H2O <=> 4-Hydroxy-L-threonine + Orthophosphate (R05086, EC 4.2.3.1). Catalysed by threonine synthase: thrC (CYCME_1555).

This pathway is Vitamin B6 metabolism - Cycloclasticus zancles.
KEGG pathway cza00750
Class: Metabolism > Metabolism of cofactors and vitamins
